Organism: Chenopodium quinoa
Source: MapMan bin assignment (MapMan store resource 546)

Genes assigned to this bin (2):
- aur62012431-ra
- aur62031554-ra

MapMan bin: Coenzyme metabolism > biotin biosynthesis > 7-keto-8-aminopelargonic acid (KAPA) synthase
Identifier: 7.6.1
Parent bin: Coenzyme metabolism > biotin biosynthesis
